Organism: Buttiauxella agrestis ATCC 33320. Proteins placed by automatic annotation (unreviewed entries).

Sub-pathway: FAD from FMN
Step 1 of 1: FAD synthase (EC 2.7.7.2); riboflavin kinase (EC 2.7.1.26). Genes: ribF (GBAG_3507, A0A085G2A5)
  FMN + ATP + H(+) = FAD + diphosphate [RHEA:17237]
  riboflavin + ATP = FMN + ADP + H(+) [RHEA:14357]

Pathway: FAD biosynthesis (cofactor biosynthesis) in Buttiauxella agrestis ATCC 33320.
